RNA processing > mRNA silencing > transacting siRNA pathway > DRB4-DRB7.1 dsRNA-binding regulator complex
Carica papaya, MapMan bin assignment (PLAZA 5.0)

Identifier: 16.9.1.4
Parent bin: RNA processing > mRNA silencing > transacting siRNA pathway
Child terms with annotated genes: RNA processing > mRNA silencing > transacting siRNA pathway > DRB4-DRB7.1 dsRNA-binding regulator complex > component DRB4 (1); RNA processing > mRNA silencing > transacting siRNA pathway > DRB4-DRB7.1 dsRNA-binding regulator complex > component DRB7 (2)

RNA processing > mRNA silencing > transacting siRNA pathway > DRB4-DRB7.1 dsRNA-binding regulator complex > component DRB4 (1):
- Cpa.g.sc161.9

RNA processing > mRNA silencing > transacting siRNA pathway > DRB4-DRB7.1 dsRNA-binding regulator complex > component DRB7 (2):
Cpa.g.sc10.115, Cpa.g.sc12.176
